Organism: Marchantia polymorpha
Source: MpolymorphaCyc enzyme list, placed on PMN pathways by enzyme name (computationally predicted pathway/genome database)

Reaction steps:
1. D-ribulose 5-phosphate <=> D-xylulose 5-phosphate (EC 5.1.3.1)
   enzyme: ribulose-phosphate 3-epimerase, encoded by Mapoly0209s0004, Mapoly0016s0134
2. D-ribulose 5-phosphate <=> D-ribose 5-phosphate (EC 5.3.1.6)
   enzyme: ribose-5-phosphate isomerase, encoded by Mapoly0109s0045, Mapoly0213s0005
3. D-ribose 5-phosphate + D-xylulose 5-phosphate <=> D-sedoheptulose 7-phosphate + D-glyceraldehyde 3-phosphate (EC 2.2.1.1)
   enzyme: transketolase, encoded by Mapoly0013s0012
   follows step 1
4. D-sedoheptulose 7-phosphate + D-glyceraldehyde 3-phosphate <=> β-D-fructofuranose 6-phosphate + D-erythrose 4-phosphate (EC 2.2.1.2)
   enzyme: transaldolase, encoded by Mapoly0092s0071, Mapoly0092s0072, Mapoly0092s0073, Mapoly0029s0029, Mapoly0029s0033, Mapoly0189s0003
5. D-erythrose 4-phosphate + D-xylulose 5-phosphate <=> β-D-fructofuranose 6-phosphate + D-glyceraldehyde 3-phosphate (EC 2.2.1.1)
   enzyme: transketolase, encoded by Mapoly0013s0012

Genes (11): Mapoly0209s0004, Mapoly0016s0134, Mapoly0109s0045, Mapoly0213s0005, Mapoly0013s0012, Mapoly0092s0071, Mapoly0092s0072, Mapoly0092s0073, Mapoly0029s0029, Mapoly0029s0033, Mapoly0189s0003

The pathway described above is: pentose phosphate pathway (non-oxidative branch)

Identifier: NONOXIPENT-PWY
Pathway class: Pentose Phosphate Pathways
Part of: pentose phosphate pathway
Linked pathways: D-ribulose 5-phosphate -> pentose phosphate pathway (oxidative branch) I
Evidence in the reference record: experimental

Summary (from the reference record of this pathway):
General Information: The pentose phosphate pathway is an alternative way of oxidizing glucose. This oxidation is coupled with NADPH synthesis. The pathway has two primary reaction sequences: the pentose phosphate pathway (oxidative branch) I and the pentose phosphate pathway (non-oxidative branch). In the former, β-D-glucose 6-phosphate is oxidized to D-ribulose 5-phosphate; this step is the source of reducing equivalents for biosynthesis reactions in the shape of NADPH. The subsequent non-oxidative portion (the branch represented here) represents a series of transaldolase and transketolase reactions, in which D-ribulose 5-phosphate is converted into β-D-fructofuranose 6-phosphate and D-glyceraldehyde 3-phosphate. As a result this pathway is a source of reducing power and is also important for the conversion of hexoses to pentoses. This pathway is usually understood to be cytosolic. However, it was shown in spinach that the complete set of pentose phosphate pathway enzymes could be found in the chloroplasts of leaf cells, whereas only enzymes covering the first two steps of the pathway could be found in the cytosol [PMID 12228497]. Additional information on the pathway and its enzymatic regulation can be found in.
